A KEGG organism pathway
Organism: Coriobacterium glomerans (Prokaryotes > Bacteria > Actinomycetota > Coriobacterium)
Projected from a reference pathway through KEGG orthologs, so not all of it need apply to this organism.
Only part of this genome's gene assignments is listed here.

Reactions:
  Digalactosylceramide => Galactosylceramide. Digalactosylceramide + H2O <=> Galactosylceramide + D-Galactose (R04019, EC 3.2.1.22). Catalysed by alpha-galactosidase: Corgl_1384.
  Lactosylceramide => Glucosylceramide. Lactosylceramide + H2O <=> Glucosylceramide + D-Galactose (R03355, EC 3.2.1.23). Catalysed by beta-galactosidase: Corgl_0101, Corgl_0315.
  alpha-D-Galactosyl-(1->4)-beta-D-galactosyl-(1->4)-beta-D-glucosyl-(1<->1)-ceramide => Lactosylceramide. alpha-D-Galactosyl-(1->4)-beta-D-galactosyl-(1->4)-beta-D-glucosyl-(1<->1)-ceramide + H2O <=> D-Galactose + Lactosylceramide (R03618, EC 3.2.1.22). Catalysed by alpha-galactosidase: Corgl_1384.

The pathway described above: Sphingolipid metabolism - Coriobacterium glomerans
KEGG pathway cgo00600
Class: Metabolism > Lipid metabolism
